Organism: Ruegeria halocynthiae. Proteins placed by automatic annotation (unreviewed entries).

Sub-pathway: L-kynurenine from L-tryptophan
Step 1 of 2: tryptophan 2,3-dioxygenase (EC 1.13.11.11). Genes: kynA (SAMN05444358_109103, A0A1H3DVE8)
  L-tryptophan + O2 = N-formyl-L-kynurenine [RHEA:24536]

Pathway: L-tryptophan degradation via kynurenine pathway (amino-acid degradation) in Ruegeria halocynthiae.
